Organism: Bos taurus

Inferred computationally, by protein orthology, from the curated human pathway; names of forms and residue numbers follow that pathway's proteins.

Steps in order:

Step 1: Butanoyl-CoA+FAD => Crotonoyl-CoA+FADH2
Reaction: BT-CoA + FAD + H+ => Crotonoyl-CoA + FADH2
Location: mitochondrial matrix
Enzyme or catalyst: ACADS tetramer, acyl-CoA dehydrogenase activity (EC 1.3.99.3)
Where:
  BT-CoA = butyryl-CoA(4-)
  ACADS tetramer = complex of 4 ACADS
References, PMID: 3597357, 13295225
Follows, from another pathway: 3-oxohexanoyl-CoA + CoA => butanoyl-CoA + acetyl-CoA
Followed by: step 2

Step 2: Crotonoyl-CoA+H2O => (S)-3-Hydroxybutanoyl-CoA
Reaction: Crotonoyl-CoA + H2O => 3HB-CoA
Location: mitochondrial matrix
Enzyme or catalyst: ECHS1 hexamer, enoyl-CoA hydratase activity (active unit: ECHS1) (EC 4.2.1.17)
Where:
  3HB-CoA = (S)-3-hydroxybutanoyl-CoA(4-)
  ECHS1 hexamer = complex of 6 ECHS1
References, PMID: 13295248
Follows, from another pathway: glutaryl-CoA + FAD => crotonyl-CoA + FADH2 + CO2
Followed by: step 3

Step 3: (S)-Hydroxybutanoyl-CoA+NAD => Acetoacetyl-CoA+NADH+H
Reaction: NAD + 3HB-CoA => ACA-CoA + NADH + H+
Location: mitochondrial matrix
Enzyme or catalyst: HADH dimer, (3S)-3-hydroxyacyl-CoA dehydrogenase (NAD+) activity (EC 1.1.1.35)
Where:
  ACA-CoA = acetoacetyl-CoA(4-)
  HADH dimer = complex of 2 Homologues of HADH
  Homologues of HADH = any of A0A3Q1LS03, HADH
References, PMID: 10231530, 8687463
Leads on, in another pathway, to: NADH enters the respiratory chain at Complex I

Genes (4): A0A3Q1LS03, ACADS, ECHS1, HADH

These steps make up the pathway: Beta oxidation of butanoyl-CoA to acetyl-CoA
Reactome R-BTA-77352; GO: fatty acid beta-oxidation (GO:0006635)

Parent pathway: mitochondrial fatty acid beta-oxidation of saturated fatty acids